Virion - Lassa virus and SFTS virus - Zonotrichia leucophrys gambelii (white-crowned sparrow)
KEGG pathway zle03273
Organism: Zonotrichia leucophrys gambelii (white-crowned sparrow) (Eukaryotes > Animals > Birds > Passeriformes)
The steps and any description are KEGG's general ones. This genome's genes are matched to them by orthology.
Only part of this genome's gene assignments is listed here.
Class: Genetic Information Processing > Information processing in viruses

Genes
- DAG1 (135453244): dystroglycan 1 [K06265]
- TFRC (135451505): transferrin receptor [K06503]
- LAMP1 (135446081): lysosomal-associated membrane protein 1/2 [K06528]
- LAMP2 (135447557): lysosomal-associated membrane protein 1/2 [K06528]
- NRP2 (135450702): neuropilin 2 [K06819]
- MYH9 (135442566): myosin heavy chain 9/10/11/14 [K10352]
- MYH11 (135454002): myosin heavy chain 9/10/11/14 [K10352]
- MYH10 (135455520): myosin heavy chain 9/10/11/14 [K10352]
- PCDH7 (135447108): protocadherin delta 1 [K16498]
- PCDH11X (135447663): protocadherin delta 1 [K16498]
- PCDH9 (135448075): protocadherin delta 1 [K16498]
- PCDH20 (135448112): protocadherin delta 1 [K16498]
- PCDH1 (135453488): protocadherin delta 1 [K16498]
